Pathway: Nicotinate and nicotinamide metabolism - Pseudomonas allii To-1
KEGG pathway pdal00760
Organism: Pseudomonas allii To-1 (Prokaryotes > Bacteria > other Gammaproteobacteria > Pseudomonadales)
Genes are placed on KEGG's reference pathway by orthology. The organism may not use every step.
Only part of this genome's gene assignments is listed here.
Class: Metabolism > Metabolism of cofactors and vitamins

Reactions:
Maleic acid <=> Fumarate (R01087, EC 5.2.1.1). Catalysed by maleate isomerase: PALTO1_26860.
Deamino-NAD+ => Nicotinate D-ribonucleotide. Deamino-NAD+ + H2O <=> AMP + Nicotinate D-ribonucleotide (R03004, EC 3.6.1.22, 3.6.1.9). Catalysed by NAD+ diphosphatase: nudC (PALTO1_26340); nucleoside triphosphate diphosphatase: mazG (PALTO1_43330).
NAD+ => Nicotinamide D-ribonucleotide. NAD+ + H2O <=> AMP + Nicotinamide D-ribonucleotide (R00103, EC 3.6.1.22, 3.6.1.9). Catalysed by NAD+ diphosphatase: nudC; nucleoside triphosphate diphosphatase: mazG.
